Organism: Amycolatopsis mediterranei S699, genome GCF_000220945.1 (Actinomycetota); 12 of 21 orthologous groups of one pathway present.

- TufA, Translation elongation factor EF-Tu, a GTPase (COG0050): RAM_RS03445 (WP_013222603.1, 397 aa), RAM_RS21185 (WP_013226063.1, 395 aa)
- Pth, Peptidyl-tRNA hydrolase (COG0193; EC 3.1.1.29): RAM_RS41490 (WP_013229969.1, 197 aa)
  an N-acyl-L-alpha-aminoacyl-tRNA + H2O = an N-acyl-L-amino acid + a tRNA + H(+)
- PrfA, Protein chain release factor RF1 (COG0216): RAM_RS39215 (WP_014467685.1, 356 aa)
- Efp, Translation elongation factor P (EF-P)/translation initiation factor 5A (eIF-5A) (COG0231): RAM_RS13815 (WP_013224610.1, 187 aa)
- Tsf, Translation elongation factor EF-Ts (COG0264): RAM_RS09960 (WP_013223863.1, 271 aa)
- InfC, Translation initiation factor IF-3 (COG0290): RAM_RS30465 (WP_013227848.1, 205 aa)
- InfA, Translation initiation factor IF-1 (COG0361): RAM_RS03580 (WP_004558881.1, 73 aa), RAM_RS35235 (WP_013228772.1, 73 aa)
- FusA, Translation elongation factor EF-G, a GTPase (COG0480): RAM_RS03440 (WP_014466585.1, 699 aa), RAM_RS22445 (WP_013226314.1, 651 aa), RAM_RS26685 (WP_013227139.1, 702 aa), RAM_RS40995 (WP_238536936.1, 586 aa)
- InfB, Translation initiation factor IF-2, a GTPase (COG0532): RAM_RS31870 (WP_013228121.1, 1004 aa)
- PrfB, Protein chain release factor PrfB (COG1186): RAM_RS06315 (WP_141748464.1, 365 aa), RAM_RS45475 (WP_013230741.1, 138 aa)
- eRF1, Peptide chain release factor 1 (eRF1) (COG1503): RAM_RS14415 (WP_013224727.1, 215 aa)
- SelB, Selenocysteine-specific translation elongation factor SelB (COG3276): RAM_RS25670 (WP_013226942.1, 574 aa)
Not found in this genome: SUI1 (COG0023), SUI2 (COG1093), GCD2 (COG1184), GCD7 (COG1601), TIF6 (COG1976), EFB1 (COG2092), PrfC (COG4108), TEF1 (COG5256), GCD11 (COG5257)

Pathway or system: Translation factors.
